Amino acids and related molecules in Pseudorhodobacter wandonensis KCTC 23672
Subsystem of EMBL GEMs Pseudorhodobacter wandonensis KCTC 23672, a genome-scale metabolic model of Pseudorhodobacter wandonensis KCTC 23672. It holds 8 reactions and 7 genes.
The model file names no subsystems; reactions are grouped by the subsystem or pathway that their identifiers have in BiGG, VMH, KEGG or MetaCyc, so a group may be only a fragment of its pathway.

- L-Arginine + H2O → Urea + L Ornithine in the cytosol. Arginase (EC 3.5.3.1), encoded by WP_050522431.1.
- Carbamoyl phosphate + L Ornithine ⇌ L-Citrulline + H+ + Phosphate in the cytosol. Ornithine carbamoyltransferase (EC 2.1.3.3), encoded by WP_050523032.1.
- L-Glutamate + 3-(Imidazol-4-yl)-2-oxopropyl phosphate → 2-Oxoglutarate + H+ + L-Histidinol phosphate in the cytosol. Histidinol phosphate transaminase (EC 2.6.1.9), encoded by WP_050521820.1 or WP_050522510.1.
- L-Cysteine + H2O → H+ + Hydrogen sulfide + Ammonium + Pyruvate in the cytosol. Tryptophanase  L cysteine (EC 4.4.1.1, 4.4.1.28, 4.4.1.8), encoded by WP_050524194.1.
- Reduced thioredoxin + L methionine R oxide → H2O + L-Methionine + Oxidized thioredoxin in the cytosol. L methionine R oxide reductase  trdrd, encoded by WP_050522202.1.
- Hydrogen peroxide + L-Methionine → H2O + L methionine R oxide in the cytosol. L methionine R oxide  H2O2, encoded by WP_050522202.1.
- Hydrogen peroxide + L-Methionine → H2O + L Methionine S oxide in the cytosol. L methionine S oxide reductase  H2O2, encoded by WP_050524475.1.
- Reduced thioredoxin + L Methionine S oxide → H2O + L-Methionine + Oxidized thioredoxin in the cytosol. L methionine S oxide reductase  trdrd (EC 1.8.4.13, 1.8.4.14), encoded by WP_050524475.1.

Genes: WP_050522431.1, WP_050521820.1, WP_050522510.1, WP_050522202.1, WP_050524475.1, WP_050523032.1, WP_050524194.1